One subsystem of AGORA2 Bacteroides uniformis ERR2230159, a genome-scale metabolic model of Bacteroides uniformis ERR2230159, version 2.01: 6 reactions and 13 genes.

- Acetoacetate + ATP + Coenzyme A -> Acetoacetyl-CoA + AMP + Diphosphate in the cytosol. Acetoacetyl Coenzyme A:Acetate Coa-Transferase (EC 6.2.1.16), encoded by (ERR2230159.contigs.RAST.CDS.2782 or ERR2230159.contigs.RAST.CDS.3042 or ERR2230159.contigs.RAST.CDS.2582 or ERR2230159.contigs.RAST.CDS.3214 or ERR2230159.contigs.RAST.CDS.2513 or ERR2230159.contigs.RAST.CDS.1068 or ERR2230159.contigs.RAST.CDS.2204) and unknown gene.
- Succinyl-CoA <-> (R)-methylmalonyl-CoA(5-) in the cytosol. Methylmalonyl-CoA mutase (EC 5.4.99.2), encoded by ERR2230159.contigs.RAST.CDS.4231 or ERR2230159.contigs.RAST.CDS.4232.
- (R)-methylmalonyl-CoA(5-) <-> (S)-methylmalonyl-CoA(5-) in the cytosol. methylmalonyl-CoA epimerase (EC 5.1.99.1), encoded by ERR2230159.contigs.RAST.CDS.1958.
- 2-Oxobutanoate + Coenzyme A -> Formate + Propanoyl-CoA in the cytosol. 2-Oxobutanoate formate lyase (EC 2.3.1.54), encoded by ERR2230159.contigs.RAST.CDS.2072.
- hydrogenphosphate + Propanoyl-CoA -> Coenzyme A + Propanoyl phosphate in the cytosol. Phosphate acetyltransferase (EC 2.3.1.8), encoded by ERR2230159.contigs.RAST.CDS.3317.
- ADP + Propanoyl phosphate <-> ATP + Propionate in the cytosol. Propionate kinase (EC 2.7.2.1), encoded by ERR2230159.contigs.RAST.CDS.3318.

Subsystem: Propanoate metabolism